Terpenoid backbone biosynthesis in Yersinia bercovieri ATCC 43970
Subsystem of AGORA2 Yersinia bercovieri ATCC 43970, a genome-scale metabolic model of Yersinia bercovieri ATCC 43970, version 2.01. It holds 14 reactions and 8 genes.

reaction | equation | compartment | EC | gene rule | PMID
DXPS: 1-deoxy-D-xylulose 5-phosphate synthase | Glyceraldehyde 3-phosphate + H+ + Pyruvate → CO2 + 1-deoxy-D-xylulose 5-phosphate | cytosol | 4.1.3.37 | 349968.5.1175.peg | -
DXPRIr: 1-deoxy-D-xylulose reductoisomerase, reversible | 1-deoxy-D-xylulose 5-phosphate + H+ + NADPH ⇌ 2-C-methyl-D-erythritol 4-phosphate + NADP+ | cytosol | 1.1.1.267 | g.1013.peg.1983 | -
MEPCT: 2-C-methyl-D-erythritol 4-phosphate cytidylyltransferase | 2-C-methyl-D-erythritol 4-phosphate + CTP + H+ → 4-(cytidine 5-diphospho)-2-C-methyl-D-erythritol + Diphosphate | cytosol | 2.7.7.60 | g.1013.peg.2421 | -
CDPMEK: 4-(cytidine 5-diphospho)-2-C-methyl-D-erythritol kinase | 4-(cytidine 5-diphospho)-2-C-methyl-D-erythritol + ATP → 2-phospho-4-(cytidine 5-diphospho)-2-C-methyl-D-erythritol + ADP + H+ | cytosol | 2.7.1.148 | g.1013.peg.3485 | -
MECDPS: 2-C-methyl-D-erythritol 2,4-cyclodiphosphate synthase | 2-phospho-4-(cytidine 5-diphospho)-2-C-methyl-D-erythritol → 2-C-methyl-D-erythritol 2,4-cyclodiphosphate + CMP | cytosol | 4.6.1.12 | g.1013.peg.2034 | -
MECDPDH2: 2C-methyl-D-erythritol 2,4 cyclodiphosphate dehydratase | 2-C-methyl-D-erythritol 2,4-cyclodiphosphate + NADH → 1-hydroxy-2-methyl-2-(E)-butenyl 4-diphosphate + H2O + NAD+ | cytosol | 1.17.7.1 | g.1013.peg.1901 | -
DMPPS: 1-hydroxy-2-methyl-2-(E)-butenyl 4-diphosphate reductase (dmpp) | 1-hydroxy-2-methyl-2-(E)-butenyl 4-diphosphate + H+ + NADH → Dimethylallyl diphosphate + H2O + NAD+ | cytosol | 1.17.1.2 | g.1013.peg.3162 | -
DMPPS2r: 4-hydroxy-3-methylbut-2-enyl diphosphate reductase (NADP), reversible | 1-hydroxy-2-methyl-2-(E)-butenyl 4-diphosphate + H+ + NADPH ⇌ Dimethylallyl diphosphate + H2O + NADP+ | cytosol | 1.17.1.2 | g.1013.peg.3162 | -
IPDPS: 1-hydroxy-2-methyl-2-(E)-butenyl 4-diphosphate reductase (ipdp) | 1-hydroxy-2-methyl-2-(E)-butenyl 4-diphosphate + H+ + NADH → H2O + Isopentenyl diphosphate + NAD+ | cytosol | 1.17.1.2 | g.1013.peg.3162 | -
GGTT: geranylgeranyltranstransferase | 2-trans,6-trans,10-trans-geranylgeranyl diphosphate(3-) + Isopentenyl diphosphate → all-trans-Pentaprenyl diphosphate + Diphosphate | cytosol | 2.5.1.81 | g.1013.peg.480 | -
PPTT: trans-pentaprenyltranstransferase | Isopentenyl diphosphate + all-trans-Pentaprenyl diphosphate → all-trans-Hexaprenyl diphosphate + Diphosphate | cytosol | 2.5.1.90 | g.1013.peg.480 | -
HEXTT: trans-hexaprenyltranstransferase | all-trans-Hexaprenyl diphosphate + Isopentenyl diphosphate → all-trans-Heptaprenyl diphosphate + Diphosphate | cytosol | 2.5.1.30 | g.1013.peg.480 | -
HETT: all-trans-Heptaprenyltransferase | all-trans-Heptaprenyl diphosphate + Isopentenyl diphosphate → all-trans-Octaprenyl diphosphate + Diphosphate | cytosol | 2.5.1.90 | g.1013.peg.480 | -
IPDPS2: isopentenyl-diphosphateNAD(P)+ oxidoreductase | 1-hydroxy-2-methyl-2-(E)-butenyl 4-diphosphate + H+ + NADPH → H2O + Isopentenyl diphosphate + NADP+ | cytosol | 1.17.1.2 | g.1013.peg.3162 | -